# A6K3H9
Organism: Rattus norvegicus (translated from human by orthology)
Identifier: A6K3H9

Regulation collected from pathway and interaction resources:
- A0A0G2JSI8 regulates transcription of A6K3H9 [HTRIdb; PMID 20610535]
- Binding partners, no direction known: A6HQV7 [HuRI, IntAct; PMID 25416956, 31515488, 32296183]; Aggf1 [HuRI, IntAct; PMID 31515488, 32296183]; Lzts2 [HuRI, IntAct; PMID 25416956, 32296183]